One subsystem of EMBL GEMs Aneurinibacillus migulanus DSM 2895, a genome-scale metabolic model of Aneurinibacillus migulanus DSM 2895: 107 reactions and 44 genes.
The model file names no subsystems; reactions are grouped by the subsystem or pathway that their identifiers have in BiGG, VMH, KEGG or MetaCyc, so a group may be only a fragment of its pathway.

1. 3-oxoacyl-[acyl-carrier-protein] reductase (n-C4:0), EC 1.1.1.100
   Acetoacetyl-ACP + H+ + NADPH <-> (3R)-3-Hydroxyacyl-[acyl-carrier protein] + NADP+  (cytosol)
   Genes: AF333_RS16040 [WP_043063462_1] or ymfI [WP_043067872_1] or AF333_RS25345 [WP_043068181_1] or AF333_RS01165 [WP_043068680_1]

2. 3-hydroxyacyl-[acyl-carrier-protein] dehydratase (n-C4:0), EC 4.2.1.58
   (3R)-3-Hydroxyacyl-[acyl-carrier protein] -> But-2-enoyl-[acyl-carrier protein] + H2O  (cytosol)

3. Enoyl-[acyl-carrier-protein] reductase (NADH) (n-C4:0), EC 2.3.1.-
   But-2-enoyl-[acyl-carrier protein] + H+ + NADH -> Butyryl-ACP (n-C4:0ACP) + NAD+  (cytosol)
   Genes: AF333_RS09210 [WP_043066118_1]

4. 3-oxoacyl-[acyl-carrier-protein] synthase (n-C6:0), EC 2.3.1.86
   Butyryl-ACP (n-C4:0ACP) + H+ + Malonyl-[acyl-carrier protein] -> 3-Oxohexanoyl-[acyl-carrier protein] + Acyl carrier protein + CO2  (cytosol)
   Genes: WP_043066018.1 or fabF [WP_043066177_1]

5. 3-oxoacyl-[acyl-carrier-protein] reductase (n-C6:0), EC 2.3.1.86
   3-Oxohexanoyl-[acyl-carrier protein] + H+ + NADPH <-> (R)-3-Hydroxyhexanoyl-[acyl-carrier protein] + NADP+  (cytosol)
   Genes: AF333_RS16040 [WP_043063462_1] or ymfI [WP_043067872_1] or AF333_RS25345 [WP_043068181_1] or AF333_RS01165 [WP_043068680_1]

6. 3-hydroxyacyl-[acyl-carrier-protein] dehydratase (n-C6:0), EC 4.2.1.59
   (R)-3-Hydroxyhexanoyl-[acyl-carrier protein] -> H2O + Trans-Hex-2-enoyl-[acyl-carrier protein]  (cytosol)

7. Enoyl-[acyl-carrier-protein] reductase (NADH) (n-C6:0), EC 2.3.1.-
   H+ + NADH + Trans-Hex-2-enoyl-[acyl-carrier protein] -> Hexanoyl-ACP (n-C6:0ACP) + NAD+  (cytosol)
   Genes: AF333_RS09210 [WP_043066118_1]

8. 3-oxoacyl-[acyl-carrier-protein] synthase (n-C8:0), EC 2.3.1.86
   H+ + Hexanoyl-ACP (n-C6:0ACP) + Malonyl-[acyl-carrier protein] -> 3-Oxooctanoyl-[acyl-carrier protein] + Acyl carrier protein + CO2  (cytosol)
   Genes: WP_043066018.1 or fabF [WP_043066177_1]

9. 3-oxoacyl-[acyl-carrier-protein] reductase (n-C8:0), EC 2.3.1.86
   3-Oxooctanoyl-[acyl-carrier protein] + H+ + NADPH <-> (R)-3-Hydroxyoctanoyl-[acyl-carrier protein] + NADP+  (cytosol)
   Genes: AF333_RS16040 [WP_043063462_1] or ymfI [WP_043067872_1] or AF333_RS25345 [WP_043068181_1] or AF333_RS01165 [WP_043068680_1]

10. 3-hydroxyacyl-[acyl-carrier-protein] dehydratase (n-C8:0), EC 4.2.1.59
   (R)-3-Hydroxyoctanoyl-[acyl-carrier protein] -> H2O + Trans-Oct-2-enoyl-[acyl-carrier protein]  (cytosol)

11. Enoyl-[acyl-carrier-protein] reductase (NADH) (n-C8:0), EC 2.3.1.-
   H+ + NADH + Trans-Oct-2-enoyl-[acyl-carrier protein] -> NAD+ + Octanoyl-ACP (n-C8:0ACP)  (cytosol)
   Genes: AF333_RS09210 [WP_043066118_1]

12. 3-oxoacyl-[acyl-carrier-protein] synthase (n-C10:0), EC 2.3.1.86
   H+ + Malonyl-[acyl-carrier protein] + Octanoyl-ACP (n-C8:0ACP) -> 3-Oxodecanoyl-[acyl-carrier protein] + Acyl carrier protein + CO2  (cytosol)
   Genes: WP_043066018.1 or fabF [WP_043066177_1]

13. 3-oxoacyl-[acyl-carrier-protein] reductase (n-C10:0), EC 2.3.1.86
   3-Oxodecanoyl-[acyl-carrier protein] + H+ + NADPH <-> (R)-3-Hydroxydecanoyl-[acyl-carrier protein] + NADP+  (cytosol)
   Genes: AF333_RS16040 [WP_043063462_1] or ymfI [WP_043067872_1] or AF333_RS25345 [WP_043068181_1] or AF333_RS01165 [WP_043068680_1]

14. 3-hydroxyacyl-[acyl-carrier-protein] dehydratase (n-C10:0), EC 4.2.1.59
   (R)-3-Hydroxydecanoyl-[acyl-carrier protein] -> H2O + Trans-Dec-2-enoyl-[acyl-carrier protein]  (cytosol)

15. Enoyl-[acyl-carrier-protein] reductase (NADH) (n-C10:0), EC 2.3.1.-
   H+ + NADH + Trans-Dec-2-enoyl-[acyl-carrier protein] -> Decanoyl-ACP (n-C10:0ACP) + NAD+  (cytosol)
   Genes: AF333_RS09210 [WP_043066118_1]

16. 3-oxoacyl-[acyl-carrier-protein] synthase (n-C12:0), EC 2.3.1.86
   Decanoyl-ACP (n-C10:0ACP) + H+ + Malonyl-[acyl-carrier protein] -> 3-Oxododecanoyl-[acyl-carrier protein] + Acyl carrier protein + CO2  (cytosol)
   Genes: WP_043066018.1 or fabF [WP_043066177_1]

17. 3-oxoacyl-[acyl-carrier-protein] reductase (n-C12:0), EC 2.3.1.86
   3-Oxododecanoyl-[acyl-carrier protein] + H+ + NADPH <-> (R)-3-Hydroxydodecanoyl-[acyl-carrier protein] + NADP+  (cytosol)
   Genes: AF333_RS16040 [WP_043063462_1] or ymfI [WP_043067872_1] or AF333_RS25345 [WP_043068181_1] or AF333_RS01165 [WP_043068680_1]

18. 3-hydroxyacyl-[acyl-carrier-protein] dehydratase (n-C12:0), EC 4.2.1.59
   (R)-3-Hydroxydodecanoyl-[acyl-carrier protein] -> H2O + Trans-Dodec-2-enoyl-[acyl-carrier protein]  (cytosol)

19. Enoyl-[acyl-carrier-protein] reductase (NADH) (n-C12:0), EC 2.3.1.-
   H+ + NADH + Trans-Dodec-2-enoyl-[acyl-carrier protein] -> Dodecanoyl-ACP (n-C12:0ACP) + NAD+  (cytosol)
   Genes: AF333_RS09210 [WP_043066118_1]

20. 3-oxoacyl-[acyl-carrier-protein] synthase (n-C14:0), EC 2.3.1.86
   Dodecanoyl-ACP (n-C12:0ACP) + H+ + Malonyl-[acyl-carrier protein] -> 3-Oxotetradecanoyl-[acyl-carrier protein] + Acyl carrier protein + CO2  (cytosol)
   Genes: WP_043066018.1 or fabF [WP_043066177_1]

21. 3-oxoacyl-[acyl-carrier-protein] reductase (n-C14:0), EC 2.3.1.86
   3-Oxotetradecanoyl-[acyl-carrier protein] + H+ + NADPH <-> (R)-3-Hydroxytetradecanoyl-[acyl-carrier protein] + NADP+  (cytosol)
   Genes: AF333_RS16040 [WP_043063462_1] or ymfI [WP_043067872_1] or AF333_RS25345 [WP_043068181_1] or AF333_RS01165 [WP_043068680_1]

22. 3-hydroxyacyl-[acyl-carrier-protein] dehydratase (n-C14:0), EC 4.2.1.59
   (R)-3-Hydroxytetradecanoyl-[acyl-carrier protein] -> H2O + Trans-Tetradec-2-enoyl-[acyl-carrier protein]  (cytosol)

23. Enoyl-[acyl-carrier-protein] reductase (NADH) (n-C14:0), EC 2.3.1.-
   H+ + NADH + Trans-Tetradec-2-enoyl-[acyl-carrier protein] -> Myristoyl-ACP (n-C14:0ACP) + NAD+  (cytosol)
   Genes: AF333_RS09210 [WP_043066118_1]

24. 3-oxoacyl-[acyl-carrier-protein] synthase (n-C16:0), EC 2.3.1.86
   H+ + Malonyl-[acyl-carrier protein] + Myristoyl-ACP (n-C14:0ACP) -> 3-Oxohexadecanoyl-[acyl-carrier protein] + Acyl carrier protein + CO2  (cytosol)
   Genes: WP_043066018.1 or fabF [WP_043066177_1]

25. 3-oxoacyl-[acyl-carrier-protein] reductase (n-C16:0), EC 2.3.1.86
   3-Oxohexadecanoyl-[acyl-carrier protein] + H+ + NADPH <-> R-3-hydroxypalmitoyl-[acyl-carrier protein] + NADP+  (cytosol)
   Genes: AF333_RS16040 [WP_043063462_1] or ymfI [WP_043067872_1] or AF333_RS25345 [WP_043068181_1] or AF333_RS01165 [WP_043068680_1]

26. 3-hydroxyacyl-[acyl-carrier-protein] dehydratase (n-C16:0), EC 4.2.1.59
   R-3-hydroxypalmitoyl-[acyl-carrier protein] -> H2O + Trans-Hexadec-2-enoyl-[acyl-carrier protein]  (cytosol)

27. Enoyl-[acyl-carrier-protein] reductase (NADH) (n-C16:0), EC 1.3.1.9
   H+ + NADH + Trans-Hexadec-2-enoyl-[acyl-carrier protein] -> NAD+ + Palmitoyl-ACP (n-C16:0ACP)  (cytosol)
   Genes: AF333_RS09210 [WP_043066118_1]

28. 3-oxoacyl-[acyl-carrier-protein] synthase (n-C18:0), EC 2.3.1.41
   H+ + Malonyl-[acyl-carrier protein] + Palmitoyl-ACP (n-C16:0ACP) -> 3-Oxooctadecanoyl-[acyl-carrier protein] + Acyl carrier protein + CO2  (cytosol)
   Genes: WP_043066018.1 or fabF [WP_043066177_1]

29. 3-oxoacyl-[acyl-carrier-protein] reductase (n-C18:0), EC 1.1.1.100
   3-Oxooctadecanoyl-[acyl-carrier protein] + H+ + NADPH <-> (R)-3-Hydroxyoctadecanoyl-[acyl-carrier protein] + NADP+  (cytosol)
   Genes: AF333_RS16040 [WP_043063462_1] or ymfI [WP_043067872_1] or AF333_RS25345 [WP_043068181_1] or AF333_RS01165 [WP_043068680_1]

30. 3-hydroxyacyl-[acyl-carrier-protein] dehydratase (n-C18:0), EC 4.2.1.61
   (R)-3-Hydroxyoctadecanoyl-[acyl-carrier protein] -> H2O + Trans-octadec-2-enoyl-[acyl-carrier protein]  (cytosol)

31. Enoyl-[acyl-carrier-protein] reductase (NADH) (n-C18:0), EC 1.3.1.9
   H+ + NADH + Trans-octadec-2-enoyl-[acyl-carrier protein] -> NAD+ + Octadecanoyl-ACP (n-C18:0ACP)  (cytosol)
   Genes: AF333_RS09210 [WP_043066118_1]

32. Acyl-[acyl-carrier-protein] synthetase (n-C14:0), EC 6.2.1.20
   Acyl carrier protein + ATP + Tetradecanoate (n-C14:0) -> AMP + Myristoyl-ACP (n-C14:0ACP) + Diphosphate  (cytosol)
   Genes: AF333_RS16205 [WP_043063434_1]

33. Acyl-[acyl-carrier-protein] synthetase  (n-C14:1), EC 6.2.1.20
   Acyl carrier protein + ATP + Tetradecenoate (n-C14:1) -> AMP + Diphosphate + Cis-tetradec-7-enoyl-[acyl-carrier protein] (n-C14:1)  (cytosol)
   Genes: AF333_RS16205 [WP_043063434_1]

34. 3-oxoacyl-[acyl-carrier-protein] synthase (n-C16:1), EC 2.3.1.41
   H+ + Malonyl-[acyl-carrier protein] + Cis-tetradec-7-enoyl-[acyl-carrier protein] (n-C14:1) -> 3-oxo-cis-palm-9-eoyl-[acyl-carrier protein] + Acyl carrier protein + CO2  (cytosol)
   Genes: WP_043066018.1 or fabF [WP_043066177_1]

35. 3-oxoacyl-[acyl-carrier-protein] reductase (n-C16:1), EC 1.1.1.100
   3-oxo-cis-palm-9-eoyl-[acyl-carrier protein] + H+ + NADPH -> (R)-3-hydroxy-cis-palm-9-eoyl-[acyl-carrier protein] + NADP+  (cytosol)
   Genes: AF333_RS16040 [WP_043063462_1] or ymfI [WP_043067872_1] or AF333_RS25345 [WP_043068181_1] or AF333_RS01165 [WP_043068680_1]

36. 3-hydroxyacyl-[acyl-carrier-protein] dehydratase (n-C16:1), EC 4.2.1.61
   (R)-3-hydroxy-cis-palm-9-eoyl-[acyl-carrier protein] -> H2O + Trans-3-cis-9-palmitoleoyl-[acyl-carrier protein]  (cytosol)

37. Enoyl-[acyl-carrier-protein] reductase (NADH) (n-C16:1), EC 1.3.1.9
   H+ + NADH + Trans-3-cis-9-palmitoleoyl-[acyl-carrier protein] -> Cis-hexadec-9-enoyl-[acyl-carrier protein] (n-C16:1) + NAD+  (cytosol)
   Genes: AF333_RS09210 [WP_043066118_1]

38. 3-oxoacyl-[acyl-carrier-protein] synthase (n-C18:1), EC 2.3.1.179
   H+ + Cis-hexadec-9-enoyl-[acyl-carrier protein] (n-C16:1) + Malonyl-[acyl-carrier protein] -> 3-oxo-cis-vacc-11-enoyl-[acyl-carrier protein] + Acyl carrier protein + CO2  (cytosol)
   Genes: WP_043066018.1 or fabF [WP_043066177_1]

39. 3-oxoacyl-[acyl-carrier-protein] reductase (n-C18:1), EC 1.1.1.100
   3-oxo-cis-vacc-11-enoyl-[acyl-carrier protein] + H+ + NADPH -> (R)-3-hydroxy-cis-vacc-11-enoyl-[acyl-carrier protein] + NADP+  (cytosol)
   Genes: AF333_RS16040 [WP_043063462_1] or ymfI [WP_043067872_1] or AF333_RS25345 [WP_043068181_1] or AF333_RS01165 [WP_043068680_1]

40. 3-hydroxyacyl-[acyl-carrier-protein] dehydratase (n-C18:1), EC 4.2.1.61
   (R)-3-hydroxy-cis-vacc-11-enoyl-[acyl-carrier protein] -> H2O + Trans-3-cis-11-vacceoyl-[acyl-carrier protein]  (cytosol)

41. Enoyl-[acyl-carrier-protein] reductase (NADH) (n-C18:1), EC 1.3.1.9
   H+ + NADH + Trans-3-cis-11-vacceoyl-[acyl-carrier protein] -> NAD+ + Cis-octadec-11-enoyl-[acyl-carrier protein] (n-C18:1)  (cytosol)
   Genes: AF333_RS09210 [WP_043066118_1]

42. Acyl-[acyl-carrier-protein] synthetase  (n-C16:0), EC 6.2.1.20
   Acyl carrier protein + ATP + Hexadecanoate (n-C16:0) -> AMP + Palmitoyl-ACP (n-C16:0ACP) + Diphosphate  (cytosol)
   Genes: AF333_RS16205 [WP_043063434_1]

43. Acyl-[acyl-carrier-protein] synthetase  (n-C16:1)
   Acyl carrier protein + ATP + Hexadecenoate (n-C16:1) -> AMP + Cis-hexadec-9-enoyl-[acyl-carrier protein] (n-C16:1) + Diphosphate  (cytosol)
   Genes: AF333_RS16205 [WP_043063434_1]

44. Acyl-[acyl-carrier-protein] synthetase  (n-C18:1)
   Acyl carrier protein + ATP + Octadecenoate (n-C18:1) -> AMP + Cis-octadec-11-enoyl-[acyl-carrier protein] (n-C18:1) + Diphosphate  (cytosol)
   Genes: AF333_RS16205 [WP_043063434_1]

45. Acyl-[acyl-carrier-protein] synthetase  (n-C18:0), EC 6.2.1.20
   Acyl carrier protein + ATP + Octadecanoate (n-C18:0) -> AMP + Octadecanoyl-ACP (n-C18:0ACP) + Diphosphate  (cytosol)
   Genes: AF333_RS16205 [WP_043063434_1]

46. Acyl-[acyl-carrier-protein] synthetase  (n-C12:0), EC 6.2.1.
   Acyl carrier protein + ATP + Dodecanoate (n-C12:0) -> AMP + Dodecanoyl-ACP (n-C12:0ACP) + Diphosphate  (cytosol)
   Genes: AF333_RS16205 [WP_043063434_1]

47. Acyl-[acyl-carrier-protein] synthetase  (n-C10:0), EC 6.2.1.20
   Acyl carrier protein + ATP + Decanoate (n-C10:0) -> AMP + Decanoyl-ACP (n-C10:0ACP) + Diphosphate  (cytosol)
   Genes: AF333_RS16205 [WP_043063434_1]

48. Acyl-[acyl-carrier-protein] synthetase  (n-C8:0), EC 6.2.1.
   Acyl carrier protein + ATP + Octanoate (n-C8:0) -> AMP + Octanoyl-ACP (n-C8:0ACP) + Diphosphate  (cytosol)
   Genes: AF333_RS16205 [WP_043063434_1]

49. Fatty-acyl-ACP hydrolase, EC 3.1.2.21
   H2O + Octanoyl-ACP (n-C8:0ACP) -> Acyl carrier protein + H+ + Octanoate (n-C8:0)  (cytosol)

50. Trans-2-decenoyl-ACP isomerase
   Trans-Dec-2-enoyl-[acyl-carrier protein] <-> Cis-dec-3-enoyl-[acyl-carrier protein] (n-C10:1)  (cytosol)

51. 3-oxoacyl-[acyl-carrier-protein] synthase (n-C12:1), EC 2.3.1.41
   Cis-dec-3-enoyl-[acyl-carrier protein] (n-C10:1) + H+ + Malonyl-[acyl-carrier protein] -> 3-oxo-cis-dodec-5-enoyl-[acyl-carrier protein] + Acyl carrier protein + CO2  (cytosol)
   Genes: WP_043066018.1 or fabF [WP_043066177_1]

52. 3-oxoacyl-[acyl-carrier-protein] reductase (n-C12:1), EC 1.1.1.100
   3-oxo-cis-dodec-5-enoyl-[acyl-carrier protein] + H+ + NADPH -> (R)-3-hydroxy-cis-dodec-5-enoyl-[acyl-carrier protein] + NADP+  (cytosol)
   Genes: AF333_RS16040 [WP_043063462_1] or ymfI [WP_043067872_1] or AF333_RS25345 [WP_043068181_1] or AF333_RS01165 [WP_043068680_1]

53. 3-hydroxyacyl-[acyl-carrier-protein] dehydratase (n-C12:1), EC 4.2.1.61
   (R)-3-hydroxy-cis-dodec-5-enoyl-[acyl-carrier protein] -> H2O + Trans-3-cis-5-dodecenoyl-[acyl-carrier protein]  (cytosol)

54. Enoyl-[acyl-carrier-protein] reductase (NADH) (n-C12:1), EC 1.3.1.9
   H+ + NADH + Trans-3-cis-5-dodecenoyl-[acyl-carrier protein] -> Cis-dodec-5-enoyl-[acyl-carrier protein] (n-C12:1) + NAD+  (cytosol)
   Genes: AF333_RS09210 [WP_043066118_1]

55. 3-oxoacyl-[acyl-carrier-protein] synthase (n-C14:1), EC 2.3.1.41
   Cis-dodec-5-enoyl-[acyl-carrier protein] (n-C12:1) + H+ + Malonyl-[acyl-carrier protein] -> 3-oxo-cis-myristol-7-eoyl-[acyl-carrier protein] + Acyl carrier protein + CO2  (cytosol)
   Genes: WP_043066018.1 or fabF [WP_043066177_1]

56. 3-oxoacyl-[acyl-carrier-protein] reductase (n-C14:1), EC 1.1.1.100
   3-oxo-cis-myristol-7-eoyl-[acyl-carrier protein] + H+ + NADPH -> (R)-3-hydroxy-cis-myristol-7-eoyl-[acyl-carrier protein] + NADP+  (cytosol)
   Genes: AF333_RS16040 [WP_043063462_1] or ymfI [WP_043067872_1] or AF333_RS25345 [WP_043068181_1] or AF333_RS01165 [WP_043068680_1]

57. 3-hydroxyacyl-[acyl-carrier-protein] dehydratase (n-C14:1), EC 4.2.1.61
   (R)-3-hydroxy-cis-myristol-7-eoyl-[acyl-carrier protein] -> H2O + Trans-3-cis-7-myristoleoyl-[acyl-carrier protein]  (cytosol)

58. Enoyl-[acyl-carrier-protein] reductase (NADH) (n-C14:1), EC 1.3.1.9
   H+ + NADH + Trans-3-cis-7-myristoleoyl-[acyl-carrier protein] -> NAD+ + Cis-tetradec-7-enoyl-[acyl-carrier protein] (n-C14:1)  (cytosol)
   Genes: AF333_RS09210 [WP_043066118_1]

59. D-alanine-D-alanine ligase (reversible), EC 6.3.2.4
   2 D-Alanine + ATP <-> ADP + D-Alanyl-D-alanine + H+ + Phosphate  (cytosol)
   Genes: AF333_RS07880 [WP_043065605_1]

60. UDP-N-acetylmuramoyl-L-alanyl-D-glutamyl-meso-2,6-diaminopimeloyl-D-alanyl-D-alanine synthetase, EC 6.3.2.10
   D-Alanyl-D-alanine + ATP + UDP-N-acetylmuramoyl-L-alanyl-D-gamma-glutamyl-meso-2,6-diaminopimelate -> ADP + H+ + Phosphate + UDP-N-acetylmuramoyl-L-alanyl-D-glutamyl-meso-2,6-diaminopimeloyl-D-alanyl-D-alanine  (cytosol)
   Genes: AF333_RS07885 [WP_043065606_1]

61. Phospho-N-acetylmuramoyl-pentapeptide-transferase (meso-2,6-diaminopimelate), EC 2.7.8.13
   Undecaprenyl phosphate + UDP-N-acetylmuramoyl-L-alanyl-D-glutamyl-meso-2,6-diaminopimeloyl-D-alanyl-D-alanine -> Undecaprenyl-diphospho-N-acetylmuramoyl-L-alanyl-D-glutamyl-meso-2,6-diaminopimeloyl-D-alanyl-D-alanine + UMP  (cytosol)
   Genes: mraY [WP_043066079_1]

62. UDP-N-acetylglucosamine-N-acetylmuramyl-(pentapeptide)pyrophosphoryl-undecaprenol N-acetylglucosamine transferase, EC 2.4.1.227
   UDP-N-acetyl-D-glucosamine + Undecaprenyl-diphospho-N-acetylmuramoyl-L-alanyl-D-glutamyl-meso-2,6-diaminopimeloyl-D-alanyl-D-alanine -> H+ + Undecaprenyl-diphospho-N-acetylmuramoyl-(N-acetylglucosamine)-L-ala-D-glu-meso-2,6-diaminopimeloyl-D-ala-D-ala + UDP  (cytosol)
   Genes: AF333_RS14670 [WP_043064213_1] or murG [WP_043066076_1]

63. PBP substrate translocator
   Undecaprenyl-diphospho-N-acetylmuramoyl-(N-acetylglucosamine)-L-ala-D-glu-meso-2,6-diaminopimeloyl-D-ala-D-ala [cytosol] <-> Undecaprenyl-diphospho-N-acetylmuramoyl-(N-acetylglucosamine)-L-ala-D-glu-meso-2,6-diaminopimeloyl-D-ala-D-ala [extracellular space]
   Genes: AF333_RS09480 [WP_043066072_1]

64. Murein polymerizing transglycosylase 2 (three linked units)
   Two linked disacharide pentapeptide murein units (uncrosslinked, middle of chain) + Undecaprenyl-diphospho-N-acetylmuramoyl-(N-acetylglucosamine)-L-ala-D-glu-meso-2,6-diaminopimeloyl-D-ala-D-ala -> H+ + Three linked disacharide pentapeptide murein units (uncrosslinked, middle of chain) + Undecaprenyl diphosphate  (extracellular space)
   Genes: AF333_RS00140 [WP_043063927_1]

65. Murein crosslinking transpeptidase 1A:(A2pm->D-ala) (periplasm)
   Three linked disacharide pentapeptide murein units (uncrosslinked, middle of chain) -> 2 D-Alanine + Three disacharide linked murein units (pentapeptide crosslinked tetrapeptide (A2pm->D-ala) tetrapeptide corsslinked tetrapeptide (A2pm->D-ala)) (middle of chain)  (extracellular space)
   Genes: AF333_RS00140 [WP_043063927_1]

66. Murein D,D-carboxypeptidase (murein5px4px4p) (periplasm), EC 3.4.16.4
   H2O + Three disacharide linked murein units (pentapeptide crosslinked tetrapeptide (A2pm->D-ala) tetrapeptide corsslinked tetrapeptide (A2pm->D-ala)) (middle of chain) -> D-Alanine + Three disacharide linked murein units (tetrapeptide crosslinked tetrapeptide (A2pm->D-ala) & tetrapeptide corsslinked tetrapeptide (A2pm->D-ala)) (middle of chain)  (extracellular space)
   Genes: AF333_RS24405 [WP_043068031_1]

67. Undecaprenyl-diphosphatase (periplasm)
   H2O + Undecaprenyl diphosphate -> H+ + Phosphate + Undecaprenyl phosphate  (extracellular space)
   Genes: AF333_RS02245 [WP_043067533_1]

68. Murein polymerizing transglycosylase
   2 Undecaprenyl-diphospho-N-acetylmuramoyl-(N-acetylglucosamine)-L-ala-D-glu-meso-2,6-diaminopimeloyl-D-ala-D-ala -> 2 H+ + Two linked disacharide pentapeptide murein units (uncrosslinked, middle of chain) + 2 Undecaprenyl diphosphate  (extracellular space)
   Genes: AF333_RS00140 [WP_043063927_1]

69. Murein crosslinking transpeptidase 1A:(A2pm->D-ala) (periplasm)
   Two linked disacharide pentapeptide murein units (uncrosslinked, middle of chain) -> D-Alanine + Two disacharide linked murein units, pentapeptide crosslinked tetrapeptide (A2pm->D-ala) (middle of chain)  (extracellular space)
   Genes: AF333_RS00140 [WP_043063927_1]

70. Murein D,D-carboxypeptidase (murein5px4p) (periplasm), EC 3.4.16.4
   H2O + Two disacharide linked murein units, pentapeptide crosslinked tetrapeptide (A2pm->D-ala) (middle of chain) -> D-Alanine + Two disacharide linked murein units, tetrapeptide corsslinked tetrapeptide (A2pm->D-ala) (middle of chain)  (extracellular space)
   Genes: AF333_RS24405 [WP_043068031_1]

71. Murein crosslinking transpeptidase 1B:(A2pm->A2pm) (periplasm)
   Two linked disacharide pentapeptide murein units (uncrosslinked, middle of chain) -> D-Alanyl-D-alanine + Two disacharide linked murein units, pentapeptide corsslinked tripeptide (A2pm->A2pm) (middle of chain)  (extracellular space)
   Genes: AF333_RS00140 [WP_043063927_1]

72. Murein D,D-carboxypeptidase (murein5p5p) (periplasm), EC 3.4.16.4
   H2O + Two linked disacharide pentapeptide murein units (uncrosslinked, middle of chain) -> D-Alanine + Two linked disacharide pentapeptide and tetrapeptide murein units (uncrosslinked, middle of chain)  (extracellular space)
   Genes: AF333_RS24405 [WP_043068031_1]

73. Murein D,D-carboxypeptidase (murein5p4p) (periplasm), EC 3.4.16.4
   H2O + Two linked disacharide pentapeptide and tetrapeptide murein units (uncrosslinked, middle of chain) -> D-Alanine + Two linked disacharide tetrapeptide murein units (uncrosslinked, middle of chain)  (extracellular space)
   Genes: AF333_RS24405 [WP_043068031_1]

74. Ethanolamine ammonia-lyase, EC 4.3.1.7
   Ethanolamine -> Acetaldehyde + Ammonium  (cytosol)
   Genes: AF333_RS13800 [WP_043064075_1] and eutC [WP_043064076_1]

75. Fatty-acid-CoA ligase (decanoate transport via vectoral Co-A coupling)
   ATP [cytosol] + CoA [cytosol] + Decanoate (n-C10:0) [periplasm] + H+ [periplasm] -> AMP [cytosol] + Decanoyl-CoA (n-C10:0CoA) [cytosol] + H+ [cytosol] + Diphosphate [cytosol]
   Genes: AF333_RS04840 [WP_043065013_1] or AF333_RS07990 [WP_043065624_1]

76. Fatty-acid-CoA thioesterase (decanoate), EC 3.1.2.2
   Decanoyl-CoA (n-C10:0CoA) + H2O -> CoA + Decanoate (n-C10:0) + H+  (cytosol)

77. Fatty-acid-CoA ligase (dodecanoate transport via vectoral Co-A coupling)
   ATP [cytosol] + CoA [cytosol] + Dodecanoate (n-C12:0) [periplasm] + H+ [periplasm] -> AMP [cytosol] + Dodecanoyl-CoA (n-C12:0CoA) [cytosol] + H+ [cytosol] + Diphosphate [cytosol]
   Genes: AF333_RS04840 [WP_043065013_1] or AF333_RS07990 [WP_043065624_1]

78. Fatty-acid-CoA ligase (tetradecanoate transport via vectoral Co-A coupling)
   ATP [cytosol] + CoA [cytosol] + H+ [periplasm] + Tetradecanoate (n-C14:0) [periplasm] -> AMP [cytosol] + H+ [cytosol] + Diphosphate [cytosol] + Tetradecanoyl-CoA (n-C14:0CoA) [cytosol]
   Genes: AF333_RS04840 [WP_043065013_1] or AF333_RS07990 [WP_043065624_1]

79. Fatty-acid-CoA thioesterase (tetradecanoate), EC 3.1.2.2
   H2O + Tetradecanoyl-CoA (n-C14:0CoA) -> CoA + H+ + Tetradecanoate (n-C14:0)  (cytosol)
   Genes: WP_021619248.1

80. Fatty-acid-CoA ligase (tetradecenoate transport via vectoral Co-A coupling)
   ATP [cytosol] + CoA [cytosol] + H+ [periplasm] + Tetradecenoate (n-C14:1) [periplasm] -> AMP [cytosol] + H+ [cytosol] + Diphosphate [cytosol] + Tetradecenoyl-CoA (n-C14:1CoA) [cytosol]
   Genes: AF333_RS04840 [WP_043065013_1] or AF333_RS07990 [WP_043065624_1]

81. Fatty-acid-CoA thioesterase (tetradecenoate)
   H2O + Tetradecenoyl-CoA (n-C14:1CoA) -> CoA + H+ + Tetradecenoate (n-C14:1)  (cytosol)

82. Fatty-acid-CoA ligase (hexadecanoate transport via vectoral Co-A coupling)
   ATP [cytosol] + CoA [cytosol] + H+ [periplasm] + Hexadecanoate (n-C16:0) [periplasm] -> AMP [cytosol] + H+ [cytosol] + Palmitoyl-CoA (n-C16:0CoA) [cytosol] + Diphosphate [cytosol]
   Genes: AF333_RS04840 [WP_043065013_1] or AF333_RS07990 [WP_043065624_1]

83. Fatty-acid-CoA thioesterase (hexadecanoate), EC 3.1.2.22
   H2O + Palmitoyl-CoA (n-C16:0CoA) -> CoA + H+ + Hexadecanoate (n-C16:0)  (cytosol)
   Genes: WP_021619248.1

84. Fatty-acid-CoA ligase (hexadecenoate transport via vectoral Co-A coupling)
   ATP [cytosol] + CoA [cytosol] + H+ [periplasm] + Hexadecenoate (n-C16:1) [periplasm] -> AMP [cytosol] + H+ [cytosol] + Hexadecenoyl-CoA (n-C16:1CoA) [cytosol] + Diphosphate [cytosol]
   Genes: AF333_RS04840 [WP_043065013_1] or AF333_RS07990 [WP_043065624_1]

85. Fatty-acid-CoA thioesterase (hexadecenoate)
   H2O + Hexadecenoyl-CoA (n-C16:1CoA) -> CoA + H+ + Hexadecenoate (n-C16:1)  (cytosol)
   Genes: WP_021619248.1

86. Fatty-acid-CoA ligase (octadecanoate transport via vectoral Co-A coupling)
   ATP [cytosol] + CoA [cytosol] + H+ [periplasm] + Octadecanoate (n-C18:0) [periplasm] -> AMP [cytosol] + H+ [cytosol] + Diphosphate [cytosol] + Stearoyl-CoA (n-C18:0CoA) [cytosol]
   Genes: AF333_RS04840 [WP_043065013_1] or AF333_RS07990 [WP_043065624_1]

87. Fatty-acid-CoA ligase (octadecenoate transport via vectoral Co-A coupling)
   ATP [cytosol] + CoA [cytosol] + H+ [periplasm] + Octadecenoate (n-C18:1) [periplasm] -> AMP [cytosol] + H+ [cytosol] + Octadecenoyl-CoA (n-C18:1CoA) [cytosol] + Diphosphate [cytosol]
   Genes: AF333_RS04840 [WP_043065013_1] or AF333_RS07990 [WP_043065624_1]

88. Fatty-acid-CoA ligase (hexanoate transport via vectoral Co-A coupling)
   ATP [cytosol] + CoA [cytosol] + H+ [periplasm] + Hexanoate (n-C6:0) [periplasm] -> AMP [cytosol] + H+ [cytosol] + Hexanoyl-CoA (n-C6:0CoA) [cytosol] + Diphosphate [cytosol]
   Genes: AF333_RS04840 [WP_043065013_1] or AF333_RS07990 [WP_043065624_1]

89. Fatty-acid-CoA ligase (octanoate transport via vectoral Co-A coupling)
   ATP [cytosol] + CoA [cytosol] + H+ [periplasm] + Octanoate (n-C8:0) [periplasm] -> AMP [cytosol] + H+ [cytosol] + Octanoyl-CoA (n-C8:0CoA) [cytosol] + Diphosphate [cytosol]
   Genes: AF333_RS04840 [WP_043065013_1] or AF333_RS07990 [WP_043065624_1]

90. Fatty-acid-CoA thioesterase (octanoate)
   H2O + Octanoyl-CoA (n-C8:0CoA) -> CoA + H+ + Octanoate (n-C8:0)  (cytosol)

91. Glucosamine-1-phosphate N-acetyltransferase, EC 2.3.1.157
   Acetyl-CoA + D-Glucosamine 1-phosphate -> N-Acetyl-D-glucosamine 1-phosphate + CoA + H+  (cytosol)
   Genes: glmU [WP_043063520_1] or AF333_RS03015 [WP_043067658_1]

92. UDP-N-acetylglucosamine diphosphorylase, EC 2.7.7.23
   N-Acetyl-D-glucosamine 1-phosphate + H+ + UTP -> Diphosphate + UDP-N-acetyl-D-glucosamine  (cytosol)
   Genes: glmU [WP_043063520_1] or AF333_RS03015 [WP_043067658_1]

93. UDP-N-acetylglucosamine 1-carboxyvinyltransferase, EC 2.5.1.7
   Phosphoenolpyruvate + UDP-N-acetyl-D-glucosamine -> Phosphate + UDP-N-acetyl-3-O-(1-carboxyvinyl)-D-glucosamine  (cytosol)
   Genes: murA [WP_043066074_1] or AF333_RS02230 [WP_043067531_1] or murA [WP_043067575_1]

94. UDP-N-acetylenolpyruvoylglucosamine reductase, EC 1.3.1.98
   H+ + NADPH + UDP-N-acetyl-3-O-(1-carboxyvinyl)-D-glucosamine -> NADP+ + UDP-N-acetylmuramate  (cytosol)
   Genes: murB [WP_043066075_1]

95. UDP-N-acetylmuramoyl-L-alanine synthetase, EC 6.3.2.8
   L-Alanine + ATP + UDP-N-acetylmuramate -> ADP + H+ + Phosphate + UDP-N-acetylmuramoyl-L-alanine  (cytosol)
   Genes: murC [WP_043067462_1]

96. UDP-N-acetylmuramoyl-L-alanyl-D-glutamate synthetase, EC 6.3.2.9
   ATP + D-Glutamate + UDP-N-acetylmuramoyl-L-alanine -> ADP + H+ + Phosphate + UDP-N-acetylmuramoyl-L-alanyl-D-glutamate  (cytosol)
   Genes: murD [WP_043066078_1]

97. UDP-N-acetylmuramoyl-L-alanyl-D-glutamyl-meso-2,6-diaminopimelate synthetase, EC 6.3.2.13
   Meso-2,6-Diaminoheptanedioate + ATP + UDP-N-acetylmuramoyl-L-alanyl-D-glutamate -> ADP + H+ + Phosphate + UDP-N-acetylmuramoyl-L-alanyl-D-gamma-glutamyl-meso-2,6-diaminopimelate  (cytosol)
   Genes: AF333_RS09440 [WP_043066080_1]

98. UTP-glucose-1-phosphate uridylyltransferase (irreversible), EC 2.7.7.9
   D-Glucose 1-phosphate + H+ + UTP -> Diphosphate + UDPglucose  (cytosol)
   Genes: AF333_RS27370 [WP_043066228_1] or galU [WP_043066866_1] or galU [WP_043067758_1]

99. UDPglucose 6-dehydrogenase, EC 1.1.1.22
   H2O + 2 NAD+ + UDPglucose -> 3 H+ + 2 NADH + UDP-D-glucuronate  (cytosol)
   Genes: AF333_RS31035 [WP_043063504_1] or AF333_RS02580 [WP_043067590_1] or AF333_RS27375 [WP_052812096_1] or WP_080787554.1

100. Glutamine-fructose-6-phosphate transaminase, EC 2.6.1.16
   D-Fructose 6-phosphate + L-Glutamine -> D-Glucosamine 6-phosphate + L-Glutamate  (cytosol)
   Genes: glmS [WP_043064525_1] or glmS [WP_043066906_1]

101. Phosphoglucosamine mutase, EC 5.4.2.10
   D-Glucosamine 1-phosphate <-> D-Glucosamine 6-phosphate  (cytosol)
   Genes: glmM [WP_043066907_1]

102. Glutamate racemase, EC 5.1.1.3
   D-Glutamate <-> L-Glutamate  (cytosol)
   Genes: racE [WP_043067288_1]

103. Murein D,D-carboxypeptidase (murein5p3p) (periplasm), EC 3.4.16.4
   H2O + Two linked disacharide pentapeptide and tripeptide murein units (uncrosslinked, middle of chain) -> D-Alanine + Two linked disacharide tetrapeptide and tripeptide murein units (uncrosslinked, middle of chain)  (extracellular space)
   Genes: AF333_RS24405 [WP_043068031_1]

104. Myo-inositol 1-phosphatase, EC 3.1.3.25
   H2O + 1D-myo-Inositol 1-phosphate -> Myo-Inositol + Phosphate  (cytosol)
   Genes: AF333_RS00170 [WP_043063921_1] or AF333_RS15700 [WP_043066368_1]

105. Undecaprenyl-diphosphatase
   H2O + Undecaprenyl diphosphate -> H+ + Phosphate + Undecaprenyl phosphate  (cytosol)
   Genes: bacA [WP_043063594_1] or AF333_RS02245 [WP_043067533_1] or AF333_RS22980 [WP_043067795_1]

106. GDP-mannose phyrophosphatase, EC 3.6.1.21
   GDP-D-mannose + H2O -> GMP + 2 H+ + D-Mannose 1-phosphate  (cytosol)

107. Mannose-1-phosphate guanylyltransferase (GDP), EC 2.7.7.22
   GDP + H+ + D-Mannose 1-phosphate -> GDP-D-mannose + Phosphate  (cytosol)
   Genes: AF333_RS12820 [WP_043068956_1]

Genes: AF333_RS16040, ymfI, AF333_RS25345, AF333_RS01165, WP_043066018.1, fabF, AF333_RS16205, AF333_RS07880, AF333_RS09210, AF333_RS13800, eutC, WP_021619248.1, AF333_RS04840, AF333_RS07990, glmU, AF333_RS03015, AF333_RS27370, galU, glmS, racE, AF333_RS12820, AF333_RS00140, AF333_RS24405, AF333_RS00170, AF333_RS15700, mraY, glmM, AF333_RS09440, AF333_RS09480, murA, AF333_RS02230, AF333_RS14670, murG, murD, murC, murB, bacA, AF333_RS02245, AF333_RS22980, AF333_RS31035, AF333_RS02580, AF333_RS27375, WP_080787554.1, AF333_RS07885

Subsystem: Cell Envelope Biosynthesis